Lipids in Desulfotomaculum arcticum DSM 17038
Subsystem of EMBL GEMs Desulfotomaculum arcticum DSM 17038, a genome-scale metabolic model of Desulfotomaculum arcticum DSM 17038. It holds 6 reactions and 6 genes.
The model file names no subsystems; reactions are grouped by the subsystem or pathway that their identifiers have in BiGG, VMH, KEGG or MetaCyc, so a group may be only a fragment of its pathway.

- Acetyl-CoA + Decanoyl CoA ⇌ 3-Oxododecanoyl-CoA + CoA in the cytosol. Acetyl CoA C acyltransferase  decanoyl CoA (EC 2.3.1.16), encoded by WP_092472756.1.
- Acetyl-CoA + Dodecanoyl CoA n C120CoA ⇌ 3-Oxotetradecanoyl-CoA + CoA in the cytosol. Acetyl CoA C acyltransferase  dodecanoyl CoA, encoded by WP_092472756.1.
- O2 + 2 2-Methylbutanoyl-CoA → 2 H2O + 2 Trans-2-Methylbut-2-enoyl-CoA in the cytosol. Acyl CoA dehydrogenase  2 methylbutnoyl CoA (EC 1.3.99.2), encoded by WP_092470686.1 or WP_092472754.1.
- NAD+ + Decanoyl CoA ⇌ Trans-Dec-2-enoyl-CoA + H+ + NADH in the cytosol. Acyl CoA dehydrogenase  decanoyl CoA (EC 1.1.1, 1.3.99.3), encoded by WP_092470679.1 or WP_092471803.1.
- NAD+ + Dodecanoyl CoA n C120CoA ⇌ H+ + NADH + Trans Dodec 2 enoyl CoA in the cytosol. Acyl CoA dehydrogenase  dodecanoyl CoA, encoded by WP_092470679.1 or WP_092471803.1.
- NAD+ + 3-Hydroxy-2-methylpropanoate → H+ + NADH + S Methylmalonate semialdehyde in the cytosol. 3 hydroxyacyl CoA dehydrogenase, encoded by WP_092472758.1.